Organism: Kocuria tytonis. Proteins placed by automatic annotation (unreviewed entries).

Sub-pathway: N-formimidoyl-L-glutamate from L-histidine
Step 1 of 3: histidine ammonia-lyase (EC 4.3.1.3). Genes: hutH (C1C97_008350, A0A495A688)
  L-histidine = trans-urocanate + NH4(+) [RHEA:21232]
Step 2 of 3: urocanate hydratase (EC 4.2.1.49). Genes: hutU (C1C97_008365, A0A495A7E1)
  4-imidazolone-5-propanoate = trans-urocanate + H2O [RHEA:13101]
Step 3 of 3: imidazolonepropionase (EC 3.5.2.7). Genes: hutI (C1C97_008360, A0A495A6R9)
  4-imidazolone-5-propanoate + H2O = N-formimidoyl-L-glutamate [RHEA:23660]

Sub-pathway: L-glutamate from N-formimidoyl-L-glutamate (hydrolase route)
Step 1 of 1: formimidoylglutamase (EC 3.5.3.8). Genes: hutG (C1C97_008375, A0A495A6A7)
  N-formimidoyl-L-glutamate + H2O = formamide + L-glutamate [RHEA:22492]

Pathway: L-histidine degradation into L-glutamate (amino-acid degradation) in Kocuria tytonis.
